Threonine biosynthesis in Curtobacterium flaccumfaciens pv. flaccumfaciens BRIP 70614

Genome GCF_017909455.1 (Actinomycetota); 3 of 3 orthologous groups present.

- ThrB, Homoserine kinase (COG0083; EC 2.7.1.39): JG550_RS10380 (WP_175330774.1, 327 aa)
- SrkA, Homoserine kinase (COG2334; EC 2.7.1.39): JG550_RS00265 (WP_209129427.1, 294 aa), JG550_RS07135 (WP_027465222.1, 248 aa), JG550_RS07365 (WP_146249284.1, 267 aa)
- ThrC, Threonine synthase (COG0498; EC 4.2.3.1): JG550_RS10385 (WP_071404606.1, 359 aa)
